Protoheme degradation in Urocitellus parryii

Class: Porphyrin-containing compound metabolism. Proteins placed by automatic annotation (unreviewed entries).

Member: biliverdin reductase (EC 1.3.1.24). Genes: BLVRA (A0A8D2I2W8)
  (4Z,15Z)-bilirubin IXalpha + NAD(+) = biliverdin IXalpha + NADH + H(+) [RHEA:15797]
  (4Z,15Z)-bilirubin IXalpha + NADP(+) = biliverdin IXalpha + NADPH + H(+) [RHEA:15793]
